L-citrulline degradation

Organism: Cucumis sativus
Source: CucumberCyc enzyme list, placed on PMN pathways by enzyme name (computationally predicted pathway/genome database)

Identifier: CITRULLINE-DEG-PWY
Pathway class: Other Amino Acid Degradation
Evidence in the reference record: computational

Summary (from the reference record of this pathway):
General background: The citrulline degradation pathway is widely distributed among prokaryotic organisms but occurs also in eukaryotic organisms, often associated with the degradation of arginine into citrulline (e.g. arginine degradation VI (arginase 2 pathway)). About the pathway: The enzymes of this pathway, as well as arginine deiminase, have also been found in Arabidopsis thaliana, and it was shown that Arabidopsis chloroplasts can metabolize arginine and citrulline all the way to CO2. However, since Arabidopsis rarely encounters exogenous citrulline, it is thought that in this organism the pathway may serve as a means for extracting nitrogen from endogenous sources [PMID 8278506]. Organisms that employ this pathway use the enzyme ornithine carbamoyltransferase to convert L-citrulline to L-ornithine and carbamoyl-phosphate. The latter is then broken into ammonia and CO2 in an ATP-forming reaction, catalyzed by the enzyme carbamate kinase. The ornithine carbamoyltransferase (OTC) has been identified from a T-DNA-tagged mutant of Arabidopsis and has been shown to be encoded by a gene that overlaps with another, unrelated gene (AUL1), one of the rare cases of gene convergence observed in Arabidopsis [PMID 10561504]. Ornithine carbamoyltransferase has also been cloned from other plant sources such as Pisum sativum [PMID 8914525] and Canavalia lineata [PMID 10987149] [PMID 11575720].

Steps:
1. H+ + L-citrulline + phosphate <=> L-ornithine + carbamoyl phosphate (EC 2.1.3.3; ORNCARBAMTRANSFER-RXN)
   enzyme: ornithine carbamoyltransferase, encoded by Cucsa.342550
2. carbamoyl phosphate + ADP <=> carbamate + ATP (EC 2.7.2; RXN-14196)
   enzyme: carbamate kinase, encoded by Cucsa.334290, Cucsa.076280
3. carbamate + 2 H+ => CO2 + ammonium (EC 4.2.1.104; RXN0-5222; spontaneous)

Genes (3): Cucsa.342550, Cucsa.334290, Cucsa.076280
